A KEGG organism pathway
Organism: Legionella spiritensis (Prokaryotes > Bacteria > other Gammaproteobacteria > Legionella)
Genes are placed on KEGG's reference pathway by orthology. The organism may not use every step.

## Reaction sequence 1
1) L-Proline => (S)-1-Pyrroline-5-carboxylate. L-Proline + Quinone <=> (S)-1-Pyrroline-5-carboxylate + Hydroquinone (R01253, EC 1.5.5.2). Catalysed by RHH-type transcriptional regulator, proline utilization regulon repressor / proline dehydrogenase / delta 1-pyrroline-5-carboxylate dehydrogenase: putA (NCTC12082_00823).
2) (S)-1-Pyrroline-5-carboxylate <=> L-Glutamate 5-semialdehyde. L-Glutamate 5-semialdehyde <=> (S)-1-Pyrroline-5-carboxylate + H2O (R03314). Non-enzymatic.
3) L-Glutamate 5-semialdehyde => L-Glutamate. L-Glutamate 5-semialdehyde + NADP+ + H2O <=> L-Glutamate + NADPH + H+ (R13148, EC 1.2.1.88). Catalysed by RHH-type transcriptional regulator, proline utilization regulon repressor / proline dehydrogenase / delta 1-pyrroline-5-carboxylate dehydrogenase: putA.

## Reaction sequence 2 (genes listed for only part of it)
1) L-Arginine => N2-Succinyl-L-arginine. Succinyl-CoA + L-Arginine <=> CoA + N2-Succinyl-L-arginine (R00832, EC 2.3.1.109). Catalysed by arginine N-succinyltransferase: astA (NCTC12082_00831).
2) N2-Succinyl-L-arginine => N2-Succinyl-L-ornithine. N2-Succinyl-L-arginine + 2 H2O <=> N2-Succinyl-L-ornithine + CO2 + 2 Ammonia (R04189, EC 3.5.3.23). Catalysed by succinylarginine dihydrolase: astB (NCTC12082_00833).
3) N2-Succinyl-L-ornithine => N-Succinyl-L-glutamate 5-semialdehyde. Reaction R04217. No gene is listed for this step.
4) N-Succinyl-L-glutamate 5-semialdehyde => N-Succinyl-L-glutamate. N-Succinyl-L-glutamate 5-semialdehyde + NAD+ + H2O <=> N-Succinyl-L-glutamate + NADH + H+ (R05049, EC 1.2.1.71). Catalysed by succinylglutamic semialdehyde dehydrogenase: astD (NCTC12082_00832).
5) N-Succinyl-L-glutamate => L-Glutamate. Reaction R00411. No gene is listed for this step.

## Reaction sequence 3 (genes listed for only part of it)
1) L-Arginine => Agmatine. L-Arginine <=> Agmatine + CO2 (R00566, EC 4.1.1.19). Catalysed by arginine decarboxylase: speA (NCTC12082_02852).
2) Agmatine => Putrescine. Reaction R01157. No gene is listed for this step.
3) New starting compound: S-Adenosyl-L-methionine => S-Adenosylmethioninamine. Reaction R00178. No gene is listed for this step.
4) S-Adenosylmethioninamine + Putrescine => Spermidine. S-Adenosylmethioninamine + Putrescine <=> 5'-Methylthioadenosine + Spermidine (R01920, EC 2.5.1.16). Catalysed by spermidine synthase: NCTC12082_00834.

## Reaction sequence 4 (genes listed for only part of it)
1) L-Glutamate => L-Glutamyl 5-phosphate. ATP + L-Glutamate <=> ADP + L-Glutamyl 5-phosphate (R00239, EC 2.7.2.11). Catalysed by glutamate 5-kinase: proB (NCTC12082_00664).
2) L-Glutamyl 5-phosphate => L-Glutamate 5-semialdehyde. Reaction R03313. No gene is listed for this step.
3) L-Glutamate 5-semialdehyde <=> (S)-1-Pyrroline-5-carboxylate. L-Glutamate 5-semialdehyde <=> (S)-1-Pyrroline-5-carboxylate + H2O (R03314). Non-enzymatic.
4) (S)-1-Pyrroline-5-carboxylate <=> L-Proline. L-Proline + NADP+ <=> (S)-1-Pyrroline-5-carboxylate + NADPH + H+ (R01251, EC 1.5.1.2). Catalysed by pyrroline-5-carboxylate reductase: proC (NCTC12082_02774).

## Further reactions
* N4-Acetylaminobutanal => 4-Acetamidobutanoate. N4-Acetylaminobutanal + NAD+ + H2O <=> 4-Acetamidobutanoate + NADH + H+ (R05050, EC 1.2.1.3). Catalysed by aldehyde dehydrogenase (NAD+): puuC (NCTC12082_00629).
* (S)-1-Pyrroline-5-carboxylate <=> L-Proline. L-Proline + NAD+ <=> (S)-1-Pyrroline-5-carboxylate + NADH + H+ (R01248, EC 1.5.1.2). Catalysed by pyrroline-5-carboxylate reductase: proC.
* 4-Guanidinobutanamide => 4-Guanidinobutanoate. 4-Guanidinobutanamide + H2O <=> 4-Guanidinobutanoate + Ammonia (R03180, EC 3.5.1.4). Catalysed by amidase: nylA (NCTC12082_01906).
* Agmatine => N-Carbamoylputrescine. Agmatine + H2O <=> N-Carbamoylputrescine + Ammonia (R01416, EC 3.5.3.12). Catalysed by agmatine deiminase: aguA (NCTC12082_02851).
* N-Carbamoylputrescine => Putrescine. N-Carbamoylputrescine + H2O <=> Putrescine + CO2 + Ammonia (R01152, EC 3.5.1.53). Catalysed by N-carbamoylputrescine amidase: NCTC12082_02853.
* 4-Aminobutyraldehyde => 4-Aminobutanoate. 4-Aminobutyraldehyde + NADP+ + H2O <=> 4-Aminobutanoate + NADPH + H+ (R01986, EC 1.2.1.3). Catalysed by aldehyde dehydrogenase (NAD+): puuC.
* 4-Aminobutyraldehyde => 4-Aminobutanoate. 4-Aminobutyraldehyde + NAD+ + H2O <=> 4-Aminobutanoate + NADH + H+ (R02549, EC 1.2.1.3). Catalysed by aldehyde dehydrogenase (NAD+): puuC.
* Creatinine => N-Methylhydantoin. Creatinine + H2O <=> N-Methylhydantoin + Ammonia (R02922, EC 3.5.4.21). Catalysed by cytosine/creatinine deaminase: FCA (NCTC12082_01559).
* L-Glutamate 5-semialdehyde => L-Glutamate. L-Glutamate 5-semialdehyde + NAD+ + H2O <=> L-Glutamate + NADH + H+ (R00245, EC 1.2.1.88). Catalysed by RHH-type transcriptional regulator, proline utilization regulon repressor / proline dehydrogenase / delta 1-pyrroline-5-carboxylate dehydrogenase: putA.
* (S)-1-Pyrroline-5-carboxylate => L-Glutamate. (S)-1-Pyrroline-5-carboxylate + NAD+ + 2 H2O <=> L-Glutamate + NADH + H+ (R00707, EC 1.2.1.88). Catalysed by RHH-type transcriptional regulator, proline utilization regulon repressor / proline dehydrogenase / delta 1-pyrroline-5-carboxylate dehydrogenase: putA.
* L-1-Pyrroline-3-hydroxy-5-carboxylate => Hydroxyproline. Hydroxyproline + NAD+ <=> L-1-Pyrroline-3-hydroxy-5-carboxylate + NADH + H+ (R03291, EC 1.5.1.2). Catalysed by pyrroline-5-carboxylate reductase: proC.
* L-1-Pyrroline-3-hydroxy-5-carboxylate => Hydroxyproline. Hydroxyproline + NADP+ <=> L-1-Pyrroline-3-hydroxy-5-carboxylate + NADPH + H+ (R03293, EC 1.5.1.2). Catalysed by pyrroline-5-carboxylate reductase: proC.
* L-4-Hydroxyglutamate semialdehyde => L-erythro-4-Hydroxyglutamate. L-erythro-4-Hydroxyglutamate + NADH + H+ <=> L-4-Hydroxyglutamate semialdehyde + NAD+ + H2O (R05051, EC 1.2.1.88). Catalysed by RHH-type transcriptional regulator, proline utilization regulon repressor / proline dehydrogenase / delta 1-pyrroline-5-carboxylate dehydrogenase: putA.
* L-erythro-4-Hydroxyglutamate => (4R)-4-Hydroxy-2-oxoglutarate. L-erythro-4-Hydroxyglutamate + 2-Oxoglutarate <=> (4R)-4-Hydroxy-2-oxoglutarate + L-Glutamate (R05052, EC 2.6.1.1). Catalysed by aspartate aminotransferase: NCTC12082_02104.
* L-erythro-4-Hydroxyglutamate => (4R)-4-Hydroxy-2-oxoglutarate. D-Aspartate + (4R)-4-Hydroxy-2-oxoglutarate <=> Oxaloacetate + L-erythro-4-Hydroxyglutamate (R05053, EC 2.6.1.21). Catalysed by D-alanine transaminase: dat (NCTC12082_00586).
* L-1-Pyrroline-3-hydroxy-5-carboxylate => L-erythro-4-Hydroxyglutamate. L-1-Pyrroline-3-hydroxy-5-carboxylate + NAD+ + 2 H2O <=> L-erythro-4-Hydroxyglutamate + NADH + H+ (R04444, EC 1.2.1.88). Catalysed by RHH-type transcriptional regulator, proline utilization regulon repressor / proline dehydrogenase / delta 1-pyrroline-5-carboxylate dehydrogenase: putA.
* L-1-Pyrroline-3-hydroxy-5-carboxylate => L-erythro-4-Hydroxyglutamate. L-1-Pyrroline-3-hydroxy-5-carboxylate + NADP+ + 2 H2O <=> L-erythro-4-Hydroxyglutamate + NADPH + H+ (R04445, EC 1.2.1.88). Catalysed by RHH-type transcriptional regulator, proline utilization regulon repressor / proline dehydrogenase / delta 1-pyrroline-5-carboxylate dehydrogenase: putA.
* Peptide => L-Proline. Peptide + H2O <=> L-Proline + Peptide (R00135, EC 3.4.11.5). Catalysed by proline iminopeptidase: pip (NCTC12082_02835).

The pathway described above: Arginine and proline metabolism - Legionella spiritensis
KEGG pathway lss00330
Class: Metabolism > Amino acid metabolism

## Modules complete in this genome
* Proline degradation, proline => glutamate (M00970)
